L-phenylalanine biosynthesis in Roseovarius spongiae

Class: Amino-acid biosynthesis. Proteins placed by automatic annotation (unreviewed entries).

Sub-pathway: phenylpyruvate from prephenate
Step 1 of 1: prephenate dehydratase (EC 4.2.1.51). Genes: D6850_06865 (A0A3A8B2X0)
  prephenate + H(+) = 3-phenylpyruvate + CO2 + H2O [RHEA:21648]
